Protein homeostasis > ubiquitin-proteasome system > ubiquitin-fold protein deconjugation > RUB deconjugation > deneddylase activities > hydrolase (UCH3)
Chara braunii, MapMan bin assignment (PLAZA 5.0)

Identifier: 19.2.3.3.2.2
Parent bin: Protein homeostasis > ubiquitin-proteasome system > ubiquitin-fold protein deconjugation > RUB deconjugation > deneddylase activities

Genes assigned to this bin (1):
- CBR_g30854
